Organism: Cenchrus purpureus
Source: MapMan bin assignment (PLAZA 5.0)

Xyloglucan (106):
GWHGAORA003550, GWHGAORA005476, GWHGAORA005477, GWHGAORA006437, GWHGAORA006450, GWHGAORA007130, GWHGAORA007909, GWHGAORA009005, GWHGAORA009802, GWHGAORA009803, GWHGAORA009875, GWHGAORA012486, GWHGAORA016159, GWHGAORA016177, GWHGAORA016178, GWHGAORA016179, GWHGAORA016180, GWHGAORA016684, GWHGAORA016833, GWHGAORA016834, GWHGAORA016835, GWHGAORA016860, GWHGAORA016861, GWHGAORA016862, GWHGAORA016863,
GWHGAORA016864, GWHGAORA016865, GWHGAORA016890, GWHGAORA016891, GWHGAORA017773, GWHGAORA017790, GWHGAORA017978, GWHGAORA019779, GWHGAORA020847, GWHGAORA020849, GWHGAORA021775, GWHGAORA021776, GWHGAORA022538, GWHGAORA022556, GWHGAORA022759, GWHGAORA022762, GWHGAORA023866, GWHGAORA025340, GWHGAORA025341, GWHGAORA025343, GWHGAORA025344, GWHGAORA025347, GWHGAORA025384, GWHGAORA025385, GWHGAORA025386,
GWHGAORA025387, GWHGAORA025388, GWHGAORA025922, GWHGAORA026210, GWHGAORA026216, GWHGAORA027291, GWHGAORA028185, GWHGAORA028675, GWHGAORA028682, GWHGAORA029119, GWHGAORA031471, GWHGAORA036220, GWHGAORA040182, GWHGAORA041491, GWHGAORA044941, GWHGAORA045633, GWHGAORA046584, GWHGAORA046585, GWHGAORA046599, GWHGAORA046640, GWHGAORA047685, GWHGAORA047860, GWHGAORA048656, GWHGAORA049388, GWHGAORA050769,
GWHGAORA050786, GWHGAORA052487, GWHGAORA052937, GWHGAORA052982, GWHGAORA053131, GWHGAORA053132, GWHGAORA053133, GWHGAORA053134, GWHGAORA053135, GWHGAORA053136, GWHGAORA054080, GWHGAORA054387, GWHGAORA055669, GWHGAORA055712, GWHGAORA056539, GWHGAORA057331, GWHGAORA059299, GWHGAORA060839, GWHGAORA060840, GWHGAORA060841, GWHGAORA060842, GWHGAORA060843, GWHGAORA060910, GWHGAORA060911, GWHGAORA061828,
GWHGAORA061829, GWHGAORA061857, GWHGAORA062749, GWHGAORA062750, GWHGAORA063880, GWHGAORA064840

Xylan (126):
GWHGAORA002647 GWHGAORA002662 GWHGAORA002786 GWHGAORA003051 GWHGAORA003224 GWHGAORA003773 GWHGAORA003774 GWHGAORA003860 GWHGAORA004008 GWHGAORA004473 GWHGAORA005704 GWHGAORA005714 GWHGAORA005760 GWHGAORA005765 GWHGAORA006080 GWHGAORA008826 GWHGAORA010835 GWHGAORA010845 GWHGAORA016332 GWHGAORA016347 GWHGAORA016422 GWHGAORA016649 GWHGAORA019150 GWHGAORA019164 GWHGAORA020290
GWHGAORA020291 GWHGAORA020292 GWHGAORA020707 GWHGAORA021026 GWHGAORA021041 GWHGAORA022121 GWHGAORA022151 GWHGAORA023204 GWHGAORA023829 GWHGAORA023920 GWHGAORA024013 GWHGAORA025210 GWHGAORA025917 GWHGAORA026479 GWHGAORA027178 GWHGAORA027196 GWHGAORA027198 GWHGAORA027263 GWHGAORA027327 GWHGAORA027608 GWHGAORA028702 GWHGAORA029035 GWHGAORA029866 GWHGAORA029934 GWHGAORA030352
GWHGAORA030353 GWHGAORA030354 GWHGAORA030713 GWHGAORA030880 GWHGAORA031094 GWHGAORA032322 GWHGAORA033019 GWHGAORA033325 GWHGAORA033411 GWHGAORA033617 GWHGAORA033664 GWHGAORA037603 GWHGAORA037615 GWHGAORA037745 GWHGAORA038008 GWHGAORA038156 GWHGAORA038177 GWHGAORA038735 GWHGAORA038736 GWHGAORA038808 GWHGAORA038974 GWHGAORA039556 GWHGAORA039989 GWHGAORA040263 GWHGAORA041285
GWHGAORA041441 GWHGAORA041442 GWHGAORA041467 GWHGAORA041631 GWHGAORA041638 GWHGAORA041957 GWHGAORA043145 GWHGAORA043146 GWHGAORA043155 GWHGAORA044047 GWHGAORA044293 GWHGAORA044314 GWHGAORA045338 GWHGAORA045488 GWHGAORA045653 GWHGAORA045704 GWHGAORA046048 GWHGAORA046049 GWHGAORA046050 GWHGAORA047465 GWHGAORA049791 GWHGAORA050054 GWHGAORA050060 GWHGAORA050390 GWHGAORA050392
GWHGAORA051439 GWHGAORA051455 GWHGAORA054076 GWHGAORA054787 GWHGAORA054814 GWHGAORA055600 GWHGAORA055620 GWHGAORA055622 GWHGAORA055685 GWHGAORA055743 GWHGAORA056033 GWHGAORA056047 GWHGAORA056578 GWHGAORA057436 GWHGAORA057451 GWHGAORA059258 GWHGAORA059346 GWHGAORA059419 GWHGAORA060682 GWHGAORA061508 GWHGAORA062417 GWHGAORA063388 GWHGAORA063859 GWHGAORA064771 GWHGAORA064828
GWHGAORA065282

Heteromannan (66):
GWHGAORA025358, GWHGAORA016389, GWHGAORA007682, GWHGAORA052496, GWHGAORA050324, GWHGAORA035919, GWHGAORA053921, GWHGAORA025399, GWHGAORA001696, GWHGAORA044201, GWHGAORA020416, GWHGAORA039778, GWHGAORA029397, GWHGAORA060856, GWHGAORA064265, GWHGAORA008705, GWHGAORA028519, GWHGAORA001697, GWHGAORA020366, GWHGAORA002099, GWHGAORA001698, GWHGAORA060527, GWHGAORA037521, GWHGAORA057065, GWHGAORA013026,
GWHGAORA060717, GWHGAORA002417, GWHGAORA025087, GWHGAORA047565, GWHGAORA015703, GWHGAORA020384, GWHGAORA032161, GWHGAORA002571, GWHGAORA037519, GWHGAORA057073, GWHGAORA036459, GWHGAORA027710, GWHGAORA058681, GWHGAORA016722, GWHGAORA060921, GWHGAORA001692, GWHGAORA036299, GWHGAORA054630, GWHGAORA035123, GWHGAORA056145, GWHGAORA017670, GWHGAORA029410, GWHGAORA043097, GWHGAORA054644, GWHGAORA004865,
GWHGAORA015628, GWHGAORA031615, GWHGAORA013755, GWHGAORA017946, GWHGAORA025255, GWHGAORA005661, GWHGAORA065380, GWHGAORA044796, GWHGAORA052657, GWHGAORA048150, GWHGAORA023672, GWHGAORA049661, GWHGAORA010775, GWHGAORA056505, GWHGAORA006215, GWHGAORA026368

Mixed-linked glucan (23):
GWHGAORA023315, GWHGAORA006683, GWHGAORA063951, GWHGAORA061390, GWHGAORA023012, GWHGAORA049090, GWHGAORA060197, GWHGAORA049089, GWHGAORA013026, GWHGAORA049085, GWHGAORA063950, GWHGAORA049088, GWHGAORA006684, GWHGAORA061663, GWHGAORA006681, GWHGAORA035919, GWHGAORA023309, GWHGAORA006682, GWHGAORA049086, GWHGAORA023013, GWHGAORA024779, GWHGAORA063948, GWHGAORA049087

Arabinogalactan (41):
GWHGAORA004147, GWHGAORA040173, GWHGAORA034424, GWHGAORA042885, GWHGAORA026630, GWHGAORA024091, GWHGAORA061120, GWHGAORA013457, GWHGAORA038018, GWHGAORA004180, GWHGAORA005491, GWHGAORA011284, GWHGAORA003065, GWHGAORA018711, GWHGAORA038530, GWHGAORA045514, GWHGAORA005447, GWHGAORA035600, GWHGAORA065024, GWHGAORA039121, GWHGAORA057369, GWHGAORA058422, GWHGAORA007944, GWHGAORA062250, GWHGAORA015452,
GWHGAORA045588, GWHGAORA017279, GWHGAORA042886, GWHGAORA053544, GWHGAORA054957, GWHGAORA018737, GWHGAORA047825, GWHGAORA011285, GWHGAORA045649, GWHGAORA029099, GWHGAORA003559, GWHGAORA059503, GWHGAORA030855, GWHGAORA051913, GWHGAORA030726, GWHGAORA030718

MapMan bin: Cell wall organisation > hemicellulose
Identifier: 21.2
Parent bin: Cell wall organisation
Child terms with annotated genes: Cell wall organisation > hemicellulose > xyloglucan (106); Cell wall organisation > hemicellulose > xylan (126); Cell wall organisation > hemicellulose > heteromannan (66); Cell wall organisation > hemicellulose > mixed-linked glucan (23); Cell wall organisation > hemicellulose > arabinogalactan (41)
